Lipopolysaccharide biosynthesis - Shewanella spartinae
KEGG pathway sspa00540
Organism: Shewanella spartinae (Prokaryotes > Bacteria > other Gammaproteobacteria > Shewanella)
Derived from the reference map by orthology, which does not show that the pathway is active here.
Class: Metabolism > Glycan biosynthesis and metabolism

Lipopolysaccharide (LPS) is the major component of the outer membrane of Gram-negative bacteria consisting of three domains: a hydrophobic anchor called lipid A, a non-repeating core oligosaccharide (OS) and a repetitive glycan polymer called O-antigen or O-polysaccharide (O-PS). The enzymes for the biosynthesis of lipid A are well conserved among Gram-negative bacterial species. The core OS connecting lipid A with O-antigen is divided into inner and outer parts. Five core types, K-12 and R1-R4, are identified in Escherichia coli, with the common inner part composed of Kdo (ketodeoxyoctulosonic acid) and Hep (heptose) residues and the outer part made of various sugar residues. O-antigen is the most variable part used for serotyping of pathogenic Escherichia coli, where about 170 types are known. All three domains are involved in toxicity, pathogenicity, antimicrobial resistance and other activities.

KDO2-lipid A biosynthesis, Raetz pathway, LpxL-LpxM type (module M00060, complete in this genome)
1. UDP-N-acetyl-alpha-D-glucosamine => UDP-3-O-(3-hydroxytetradecanoyl)-N-acetylglucosamine. (3R)-3-Hydroxytetradecanoyl-[acyl-carrier protein] + UDP-N-acetyl-alpha-D-glucosamine <=> Acyl-carrier protein + UDP-3-O-(3-hydroxytetradecanoyl)-N-acetylglucosamine (R04567, EC 2.3.1.129). Catalysed by UDP-N-acetylglucosamine acyltransferase: lpxA (K0I31_13645).
2. UDP-3-O-(3-hydroxytetradecanoyl)-N-acetylglucosamine => UDP-3-O-(3-hydroxytetradecanoyl)-D-glucosamine. UDP-3-O-(3-hydroxytetradecanoyl)-N-acetylglucosamine + H2O <=> UDP-3-O-(3-hydroxytetradecanoyl)-D-glucosamine + Acetate (R04587, EC 3.5.1.108). Catalysed by UDP-3-O-[3-hydroxymyristoyl] N-acetylglucosamine deacetylase: lpxC (K0I31_17875).
3. UDP-3-O-(3-hydroxytetradecanoyl)-D-glucosamine => UDP-2,3-bis(3-hydroxytetradecanoyl)glucosamine. UDP-3-O-(3-hydroxytetradecanoyl)-D-glucosamine + (3R)-3-Hydroxytetradecanoyl-[acyl-carrier protein] <=> UDP-2,3-bis(3-hydroxytetradecanoyl)glucosamine + Acyl-carrier protein (R04550, EC 2.3.1.191). Catalysed by UDP-3-O-[3-hydroxymyristoyl] glucosamine N-acyltransferase: lpxD (K0I31_13655).
4. UDP-2,3-bis(3-hydroxytetradecanoyl)glucosamine => Lipid X. UDP-2,3-bis(3-hydroxytetradecanoyl)glucosamine + H2O <=> UMP + Lipid X (R04549, EC 3.6.1.54). Catalysed by UDP-2,3-diacylglucosamine hydrolase: K0I31_13110.
5. UDP-2,3-bis(3-hydroxytetradecanoyl)glucosamine + Lipid X => Lipid A disaccharide. UDP-2,3-bis(3-hydroxytetradecanoyl)glucosamine + Lipid X <=> UDP + Lipid A disaccharide (R04606, EC 2.4.1.182). Catalysed by lipid-A-disaccharide synthase: lpxB (K0I31_13640).
6. Lipid A disaccharide => 2,3,2'3'-Tetrakis(3-hydroxytetradecanoyl)-D-glucosaminyl-1,6-beta-D-glucosamine 1,4'-bisphosphate. ATP + Lipid A disaccharide <=> ADP + 2,3,2'3'-Tetrakis(3-hydroxytetradecanoyl)-D-glucosaminyl-1,6-beta-D-glucosamine 1,4'-bisphosphate (R04657, EC 2.7.1.130). Catalysed by tetraacyldisaccharide 4'-kinase: lpxK (K0I31_08500).
7. 2,3,2'3'-Tetrakis(3-hydroxytetradecanoyl)-D-glucosaminyl-1,6-beta-D-glucosamine 1,4'-bisphosphate => 3-Deoxy-D-manno-octulosonyl-lipid IV(A). 2,3,2'3'-Tetrakis(3-hydroxytetradecanoyl)-D-glucosaminyl-1,6-beta-D-glucosamine 1,4'-bisphosphate + CMP-3-deoxy-D-manno-octulosonate <=> 3-Deoxy-D-manno-octulosonyl-lipid IV(A) + CMP (R04658, EC 2.4.99.12). Catalysed by 3-deoxy-D-manno-octulosonic-acid transferase: waaA (K0I31_19345).
8. 3-Deoxy-D-manno-octulosonyl-lipid IV(A) => KDO2-lipid IVA. 3-Deoxy-D-manno-octulosonyl-lipid IV(A) + CMP-3-deoxy-D-manno-octulosonate <=> KDO2-lipid IVA + CMP (R05074, EC 2.4.99.13). Catalysed by 3-deoxy-D-manno-octulosonic-acid transferase: waaA.
9. KDO2-lipid IVA => Lauroyl-KDO2-lipid IV(A). Dodecanoyl-[acyl-carrier protein] + KDO2-lipid IVA <=> Lauroyl-KDO2-lipid IV(A) + Acyl-carrier protein (R05146, EC 2.3.1.241). Catalysed by Kdo2-lipid IVA lauroyltransferase/acyltransferase: lpxL (K0I31_03350).
10. Lauroyl-KDO2-lipid IV(A) => KDO2-lipid A. Tetradecanoyl-[acp] + Lauroyl-KDO2-lipid IV(A) <=> KDO2-lipid A + Acyl-carrier protein (R05075, EC 2.3.1.243). Catalysed by lauroyl-Kdo2-lipid IVA myristoyltransferase: lpxM (K0I31_11580).

Further reactions
1-Dephospho-KDO2-lipid A => 1-PEtN-KDO2-lipid A. Phosphatidylethanolamine + 1-Dephospho-KDO2-lipid A <=> Diacylglycerol + 1-PEtN-KDO2-lipid A (R12202, EC 2.7.8.43). Catalysed by lipid A ethanolaminephosphotransferase: K0I31_10660.
Lipid IVB => Deacyl-lipid IVB. Lipid IVB + H2O <=> Deacyl-lipid IVB + (R)-3-Hydroxymyristic acid (R12198, EC 3.1.1.-). Catalysed by lipid A 3-O-deacylase: K0I31_15780.
2,3,2'3'-Tetrakis(3-hydroxytetradecanoyl)-D-glucosaminyl-1,6-beta-D-glucosamine 1,4'-bisphosphate => Deacyl-lipid IVA. 2,3,2'3'-Tetrakis(3-hydroxytetradecanoyl)-D-glucosaminyl-1,6-beta-D-glucosamine 1,4'-bisphosphate + H2O <=> Deacyl-lipid IVA + (R)-3-Hydroxymyristic acid (R12199, EC 3.1.1.-). Catalysed by lipid A 3-O-deacylase: K0I31_15780.
3-Deoxy-D-manno-octulosonyl-lipid IV(A) => 4-O-Phospho-alpha-Kdo-(2->6)-lipid IVA. 3-Deoxy-D-manno-octulosonyl-lipid IV(A) + ATP <=> 4-O-Phospho-alpha-Kdo-(2->6)-lipid IVA + ADP (R09767, EC 2.7.1.166). Catalysed by 3-deoxy-D-manno-octulosonic acid kinase: K0I31_19340.
(9Z)-Hexadec-9-enoyl-KDO2-lipid IV(A) => Palmitoleoyl-myristoyl-KDO2-lipid A. Tetradecanoyl-[acp] + (9Z)-Hexadec-9-enoyl-KDO2-lipid IV(A) <=> Palmitoleoyl-myristoyl-KDO2-lipid A + Acyl-carrier protein (R12197, EC 2.3.1.243). Catalysed by lauroyl-Kdo2-lipid IVA myristoyltransferase: lpxM.
KDO2-lipid A => KDO2-lipid A 1-(2-aminoethyl diphosphate). Phosphatidylethanolamine + KDO2-lipid A <=> Diacylglycerol + KDO2-lipid A 1-(2-aminoethyl diphosphate) (R11555, EC 2.7.8.43). Catalysed by lipid A ethanolaminephosphotransferase: K0I31_10660.
KDO2-lipid A 1-(2-aminoethyl diphosphate) => KDO2-lipid A 1,4'-bis(2-aminoethyl diphosphate). Phosphatidylethanolamine + KDO2-lipid A 1-(2-aminoethyl diphosphate) <=> Diacylglycerol + KDO2-lipid A 1,4'-bis(2-aminoethyl diphosphate) (R11557, EC 2.7.8.43). Catalysed by lipid A ethanolaminephosphotransferase: K0I31_10660.
Octadecanoyl-[acyl-carrier protein] + H. pylori KDO2-lipid IVA <=> Stearoyl-KDO2-lipid IVA + Acyl-carrier protein (R12193, EC 2.3.1.-). Catalysed by Kdo2-lipid IVA lauroyltransferase/acyltransferase: lpxL.
3-Deoxy-D-manno-octulosonyl-lipid IV(A) + CMP-3-deoxy-D-manno-octulosonate <=> Di[3-deoxy-D-manno-octulosonyl]-lipid IV(A) + CMP (R06285, EC 2.4.99.13). Catalysed by 3-deoxy-D-manno-octulosonic-acid transferase: waaA.

Modules complete in this genome
KDO2-lipid A biosynthesis, Raetz pathway, LpxL-LpxM type (M00060)
